Organism: Camelina sativa
Source: PlantRegMap
Method: promoter motif matches that lie in conserved elements or pass the FunTFBS conservation filter

Targets with a functional binding site (FunTFBS) (36):
Csa11g045300, Csa10g026620, Csa11g084900, Csa17g008890, Csa04g046910, Csa05g030530, Csa17g018680, Csa10g042790, Csa14g014230, Csa12g009450, Csa04g054780, Csa13g015040, Csa09g052380, Csa02g074080, Csa09g050520, Csa11g010600, Csa11g098880, Csa15g007190, Csa07g043130, Csa05g003170, Csa06g023710, Csa11g061290, Csa04g035210, Csa12g054290, Csa00639s030,
Csa12g034480, Csa07g048260, Csa06g012490, Csa01g006430, Csa11g100570, Csa13g048550, Csa17g008880, Csa02g019810, Csa18g032100, Csa15g078150, Csa17g009660

Regulon: Csa17g018590 targets
